EMBL GEMs Xanthomonas fragariae: Cysteine Metabolism
Organism: Xanthomonas fragariae
13 reactions and 18 genes.
The model file names no subsystems; reactions are grouped by the subsystem or pathway that their identifiers have in BiGG, VMH, KEGG or MetaCyc, so a group may be only a fragment of its pathway.

reaction | equation | compartment | EC | gene rule | PMID
Alanyl aminopeptidase (cys-gly) | Cys-Gly + H2O -> L-Cysteine + Glycine | cytosol | 3.4.13.18 | PD885_RS18470 or WP_002811995.1 or WP_002814266.1 or WP_052032087.1 | -
Cysteine synthase  Thiosulfate | O-Acetyl-L-serine + Reduced thioredoxin + Thiosulfate <-> Acetate + L-Cysteine + H+ + Sulfite + Oxidized thioredoxin | cytosol | 2.5.1.47, 2.5.1.49, 4.2.99.8 | cysK | -
Cysteine Desulfhydrase | L-Cysteine + H2O -> Hydrogen sulfide + Ammonium + Pyruvate | cytosol | 4.4.1.8 | WP_002811244.1 | -
Cysteine synthase | O-Acetyl-L-serine + Hydrogen sulfide -> Acetate + L-Cysteine + H+ | cytosol | 2.5.1.65 | cysK or PD885_RS01510 or PD885_RS03730 | -
Cysteine desulfurase | L-Cysteine -> L-Alanine + Sulfur | cytosol | - | WP_052032087.1 | -
Cysteine synthase | O-Acetyl-L-serine + Hydrogen sulfide -> Acetate + L-Cysteine | cytosol | 2.5.1.47, 2.5.1.65 | cysK | -
Sulfate adenyltransferase | ATP + GTP + H2O + Sulfate -> Adenosine 5'-phosphosulfate + GDP + Phosphate + Diphosphate | cytosol | 2.7.7.4 | tuf | -
Adenylyl-sulfate kinase | Adenosine 5'-phosphosulfate + ATP -> ADP + H+ + 3'-Phosphoadenylyl sulfate | cytosol | 2.7.1.25 | apbC | -
Phosphoadenylyl-sulfate reductase (thioredoxin) | 3'-Phosphoadenylyl sulfate + Reduced thioredoxin -> 2 H+ + Adenosine 3',5'-bisphosphate + Sulfite + Oxidized thioredoxin | cytosol | 1.8.4.8 | PD885_RS02675 or PD885_RS02775 or trxA or (PD885_RS02775 and trxA) | -
3',5'-bisphosphate nucleotidase | H2O + Adenosine 3',5'-bisphosphate -> AMP + Phosphate | cytosol | 3.1.3.7 | cysQ | -
Phosphoadenylyl-sulfate reductase (glutaredoxin) | Glutaredoxin (reduced) + 3'-Phosphoadenylyl sulfate -> Glutaredoxin (oxidized) + 2 H+ + Adenosine 3',5'-bisphosphate + Sulfite | cytosol | 1.8.4.8 | PD885_RS02775 or grxC or grxD or (PD885_RS02775 and grxC) or (PD885_RS02775 and grxD) | -
Serine O-acetyltransferase | Acetyl-CoA + L-Serine <-> O-Acetyl-L-serine + CoA | cytosol | 2.3.1.30 | sufT | -
O-acetyl-L-serine sulfhydrylase | O-Acetyl-L-serine + Thiosulfate -> Acetate + S-Sulfo-L-cysteine | cytosol | 2.5.1.47 | cysK or PD885_RS10970 | -